Monobactam biosynthesis - Agathobacter rectalis ATCC 33656
KEGG pathway ere00261
Organism: Agathobacter rectalis ATCC 33656 (Prokaryotes > Bacteria > Clostridia > Agathobacter)
Projected from a reference pathway through KEGG orthologs, so not all of it need apply to this organism.
Class: Metabolism > Biosynthesis of other secondary metabolites

[Reactions]
- L-Aspartate => 4-Phospho-L-aspartate. ATP + L-Aspartate <=> ADP + 4-Phospho-L-aspartate (R00480, EC 2.7.2.4). Catalysed by aspartate kinase: EUBREC_2796.
- Sulfate => Adenylyl sulfate. ATP + Sulfate <=> Diphosphate + Adenylyl sulfate (R00529, EC 2.7.7.4). Catalysed by sulfate adenylyltransferase subunit 1: EUBREC_2469; sulfate adenylyltransferase subunit 2: EUBREC_2470.
- Pyruvate + L-Aspartate 4-semialdehyde => (2S,4S)-4-Hydroxy-2,3,4,5-tetrahydrodipicolinate. L-Aspartate 4-semialdehyde + Pyruvate <=> (2S,4S)-4-Hydroxy-2,3,4,5-tetrahydrodipicolinate + H2O (R10147, EC 4.3.3.7). Catalysed by 4-hydroxy-tetrahydrodipicolinate synthase: EUBREC_1479, EUBREC_2535, EUBREC_1206.
- (2S,4S)-4-Hydroxy-2,3,4,5-tetrahydrodipicolinate => 2,3,4,5-Tetrahydrodipicolinate. 2,3,4,5-Tetrahydrodipicolinate + NAD+ + H2O <=> (2S,4S)-4-Hydroxy-2,3,4,5-tetrahydrodipicolinate + NADH + H+ (R04198, EC 1.17.1.8). Catalysed by 4-hydroxy-tetrahydrodipicolinate reductase: EUBREC_2534.
- (2S,4S)-4-Hydroxy-2,3,4,5-tetrahydrodipicolinate => 2,3,4,5-Tetrahydrodipicolinate. 2,3,4,5-Tetrahydrodipicolinate + NADP+ + H2O <=> (2S,4S)-4-Hydroxy-2,3,4,5-tetrahydrodipicolinate + NADPH + H+ (R04199, EC 1.17.1.8). Catalysed by 4-hydroxy-tetrahydrodipicolinate reductase: EUBREC_2534.

[Other genes on the map]
- EUBREC_2152: aspartate-semialdehyde dehydrogenase [K00133; EC 1.2.1.11]
